A KEGG organism pathway
Organism: Diachasma alloeum (Eukaryotes > Animals > Insects > Hymenoptera)
Derived from the reference map by orthology, which does not show that the pathway is active here.

## Reaction sequence 1
(1) Choline => Choline phosphate. ATP + Choline <=> ADP + Choline phosphate (R01021, EC 2.7.1.32). Catalysed by choline/ethanolamine kinase: 107039849.
(2) Choline phosphate => CDP-choline. CTP + Choline phosphate <=> Diphosphate + CDP-choline (R01890, EC 2.7.7.15). Catalysed by choline-phosphate cytidylyltransferase: 107038899.
(3) CDP-choline => Phosphatidylcholine. CDP-choline + 1,2-Diacyl-sn-glycerol <=> CMP + Phosphatidylcholine (R01321, EC 2.7.8.2). Catalysed by choline/ethanolamine phosphotransferase: bbc (107044307).

## Reaction sequence 2
(1) Ethanolamine => Ethanolamine phosphate. ATP + Ethanolamine <=> ADP + Ethanolamine phosphate (R01468, EC 2.7.1.82). Catalysed by ethanolamine kinase: eas (107041271); choline/ethanolamine kinase: 107039849.
(2) Ethanolamine phosphate => CDP-ethanolamine. CTP + Ethanolamine phosphate <=> Diphosphate + CDP-ethanolamine (R02038, EC 2.7.7.14). Catalysed by ethanolamine-phosphate cytidylyltransferase: Pect (107037325).
(3) CDP-ethanolamine => Phosphatidylethanolamine. CDP-ethanolamine + 1,2-Diacyl-sn-glycerol <=> CMP + Phosphatidylethanolamine (R02057, EC 2.7.8.1). Catalysed by ethanolaminephosphotransferase: 107041340; choline/ethanolamine phosphotransferase: bbc.

## Reaction sequence 3 (genes listed for only part of it)
(1) Phosphatidate => CDP-diacylglycerol. CTP + Phosphatidate <=> Diphosphate + CDP-diacylglycerol (R01799, EC 2.7.7.41). Catalysed by phosphatidate cytidylyltransferase: Cds (107044160).
(2) CDP-diacylglycerol => Phosphatidylserine. Reaction R01800. No gene is listed for this step.
(3) Phosphatidylserine => Phosphatidylethanolamine. Phosphatidylserine <=> Phosphatidylethanolamine + CO2 (R02055, EC 4.1.1.65). Catalysed by phosphatidylserine decarboxylase: Pisd (107040591).

## Further reactions
Choline => Acetylcholine. Acetyl-CoA + Choline <=> CoA + Acetylcholine (R01023, EC 2.3.1.6). Catalysed by choline O-acetyltransferase: VAChT (107045444).
Acetylcholine => Choline. Acetylcholine + H2O <=> Choline + Acetate (R01026, EC 3.1.1.7). Catalysed by acetylcholinesterase: 107047828, 107041722.
Phosphatidylcholine => Phosphatidate. Phosphatidylcholine + H2O <=> Phosphatidate + Choline (R01310, EC 3.1.4.4). Catalysed by phospholipase D1/2: Pld (107041658); phospholipase D3/4: 107046960.
Phosphatidate => 1,2-Diacyl-sn-glycerol. Phosphatidate + H2O <=> 1,2-Diacyl-sn-glycerol + Orthophosphate (R02239, EC 3.1.3.4). Catalysed by phospholipid phosphatase: wun (107038816); phosphatidate phosphatase LPIN: Lpin (107042244); diacylglycerol diphosphate phosphatase / phosphatidate phosphatase: 107038654.
1,2-Diacyl-sn-glycerol => Phosphatidate. ATP + 1,2-Diacyl-sn-glycerol <=> ADP + Phosphatidate (R02240, EC 2.7.1.107). Catalysed by diacylglycerol kinase (ATP): 107041989, rdgA (107042598), Dgkepsilon (107048358), Dgk (107040071), 107040232.
Phosphatidylcholine => 1-Acyl-sn-glycero-3-phosphocholine. Phosphatidylcholine + H2O <=> 1-Acyl-sn-glycero-3-phosphocholine + Fatty acid (R01315, EC 3.1.1.4). Catalysed by secretory phospholipase A2: 107044566, GXIVsPLA2 (107040314), 107041201; calcium-independent phospholipase A2: iPLA2-VIA (107045182).
1-Acyl-sn-glycero-3-phosphocholine => Phosphatidylcholine. Acyl-CoA + 1-Acyl-sn-glycero-3-phosphocholine <=> CoA + Phosphatidylcholine (R01318, EC 2.3.1.23). Catalysed by lysophosphatidylcholine acyltransferase / lyso-PAF acetyltransferase: LPCAT (107036526); lysophospholipid acyltransferase 5: nes (107040865).
1-Acyl-sn-glycero-3-phosphocholine => sn-Glycero-3-phosphocholine. 1-Acyl-sn-glycero-3-phosphocholine + H2O <=> sn-Glycero-3-phosphocholine + Fatty acid (R02746, EC 3.1.1.5). Catalysed by lysophospholipase III: 107042224; lysophospholipid hydrolase: sws (107044304).
sn-Glycero-3-phosphocholine => sn-Glycerol 3-phosphate + Choline. sn-Glycero-3-phosphocholine + H2O <=> Choline + sn-Glycerol 3-phosphate (R01030, EC 3.1.4.2). Catalysed by glycerophosphocholine phosphodiesterase GPCPD1: 107039166.
sn-Glycerol 3-phosphate <=> Glycerone phosphate. sn-Glycerol 3-phosphate + NAD+ <=> Glycerone phosphate + NADH + H+ (R00842, EC 1.1.1.8). Catalysed by glycerol-3-phosphate dehydrogenase (NAD+): Gpdh1 (107046663), 107046664.
Glycerone phosphate => Acylglycerone phosphate. Acyl-CoA + Glycerone phosphate <=> CoA + Acylglycerone phosphate (R01013, EC 2.3.1.42). Catalysed by glyceronephosphate O-acyltransferase: Dhap-at (107044902).
1-Acyl-sn-glycerol 3-phosphate => Phosphatidate. Phosphatidate + CoA <=> 1-Acyl-sn-glycerol 3-phosphate + Acyl-CoA (R02241, EC 2.3.1.51). Catalysed by lysophosphatidate acyltransferase: 107044838, Agpat1 (107038940); lysocardiolipin and lysophospholipid acyltransferase: 107041520; lysophosphatidic acid acyltransferase / lysophosphatidylinositol acyltransferase: 107048111.
sn-Glycerol 3-phosphate <=> Glycerone phosphate. sn-Glycerol 3-phosphate + FAD <=> Glycerone phosphate + FADH2 (R00848, EC 1.1.5.3). Catalysed by glycerol-3-phosphate dehydrogenase: Gpo1 (107043362).
sn-Glycerol 3-phosphate => 1-Acyl-sn-glycerol 3-phosphate. sn-Glycerol 3-phosphate + Acyl-CoA <=> 1-Acyl-sn-glycerol 3-phosphate + CoA (R00851, EC 2.3.1.15). Catalysed by glycerol-3-phosphate O-acyltransferase 1/2: mino (107038368); glycerol-3-phosphate O-acyltransferase 3/4: Gpat4 (107038540).
Phosphatidylcholine => Phosphatidylserine. Phosphatidylcholine + L-Serine <=> Phosphatidylserine + Choline (R07377). Catalysed by phosphatidylserine synthase 1: l(3)77CDf (107042245).
2-Acyl-sn-glycero-3-phosphocholine => sn-Glycero-3-phosphocholine. 2-Acyl-sn-glycero-3-phosphocholine + H2O <=> sn-Glycero-3-phosphocholine + Fatty acid (R02747, EC 3.1.1.5). Catalysed by lysophospholipase II: Apt1 (107046536); lysophospholipid hydrolase: sws.
Phosphatidylethanolamine => Phosphatidate. Phosphatidylethanolamine + H2O <=> Ethanolamine + Phosphatidate (R02051, EC 3.1.4.4). Catalysed by phospholipase D1/2: Pld; phospholipase D3/4: 107046960.
Ethanolamine phosphate => Acetaldehyde. Ethanolamine phosphate + H2O <=> Acetaldehyde + Ammonia + Orthophosphate (R00748, EC 4.2.3.2). Catalysed by ethanolamine-phosphate phospho-lyase: 107041615.
Phosphatidylethanolamine => 1-Acyl-sn-glycero-3-phosphoethanolamine. Phosphatidylethanolamine + H2O <=> 1-Acyl-sn-glycero-3-phosphoethanolamine + Fatty acid (R02053, EC 3.1.1.4). Catalysed by secretory phospholipase A2: 107044566, GXIVsPLA2, 107041201; calcium-independent phospholipase A2: iPLA2-VIA.
1-Acyl-sn-glycero-3-phosphoethanolamine => sn-Glycero-3-phosphoethanolamine. 1-Acyl-sn-glycero-3-phosphoethanolamine + H2O <=> Fatty acid + sn-Glycero-3-phosphoethanolamine (R03416, EC 3.1.1.5). Catalysed by lysophospholipid hydrolase: sws.
sn-Glycero-3-phosphoethanolamine => Ethanolamine + sn-Glycerol 3-phosphate. sn-Glycero-3-phosphoethanolamine + H2O <=> Ethanolamine + sn-Glycerol 3-phosphate (R01470, EC 3.1.4.2). Catalysed by glycerophosphocholine phosphodiesterase GPCPD1: 107039166.
1-Acyl-sn-glycero-3-phosphoethanolamine => Phosphatidylethanolamine. Phosphatidylethanolamine + CoA <=> 1-Acyl-sn-glycero-3-phosphoethanolamine + Acyl-CoA (R04480, EC 2.3.1.23). Catalysed by lysophospholipid acyltransferase 5: nes.
2-Acyl-sn-glycero-3-phosphoethanolamine => sn-Glycero-3-phosphoethanolamine. 2-Acyl-sn-glycero-3-phosphoethanolamine + H2O <=> Fatty acid + sn-Glycero-3-phosphoethanolamine (R03417, EC 3.1.1.5). Catalysed by lysophospholipase II: Apt1; lysophospholipid hydrolase: sws.
CDP-diacylglycerol => Phosphatidylglycerophosphate. CDP-diacylglycerol + sn-Glycerol 3-phosphate <=> CMP + Phosphatidylglycerophosphate (R01801, EC 2.7.8.5). Catalysed by CDP-diacylglycerol---glycerol-3-phosphate 3-phosphatidyltransferase: PGS1 (107040207).
CDP-diacylglycerol + Phosphatidylglycerol => Cardiolipin. Phosphatidylglycerol + CDP-diacylglycerol <=> Cardiolipin + CMP (R02030, EC 2.7.8.41). Catalysed by cardiolipin synthase (CMP-forming): CLS (107043227).
Monolysocardiolipin => Cardiolipin. Acyl-CoA + Monolysocardiolipin <=> CoA + Cardiolipin (R09037, EC 2.3.1.-). Catalysed by monolysocardiolipin acyltransferase: Taz (107036507); lysocardiolipin and lysophospholipid acyltransferase: 107041520.
CDP-diacylglycerol => 1-Phosphatidyl-D-myo-inositol. CDP-diacylglycerol + myo-Inositol <=> CMP + 1-Phosphatidyl-D-myo-inositol (R01802, EC 2.7.8.11). Catalysed by CDP-diacylglycerol--inositol 3-phosphatidyltransferase: Pis (107042939).
1-Acylglycerophosphoinositol => 1-Phosphatidyl-D-myo-inositol. Acyl-CoA + 1-Acylglycerophosphoinositol <=> CoA + 1-Phosphatidyl-D-myo-inositol (R09034, EC 2.3.1.-). Catalysed by lysocardiolipin and lysophospholipid acyltransferase: 107041520; lysophospholipid acyltransferase 7: frj (107037316); lysophosphatidic acid acyltransferase / lysophosphatidylinositol acyltransferase: 107048111.
1-Acyl-sn-glycero-3-phosphoserine => Phosphatidylserine. Acyl-CoA + 1-Acyl-sn-glycero-3-phosphoserine <=> CoA + Phosphatidylserine (R09035, EC 2.3.1.-). Catalysed by lysophospholipid acyltransferase 5: nes.
1-Acyl-sn-glycero-3-phosphoglycerol => Phosphatidylglycerol. Acyl-CoA + 1-Acyl-sn-glycero-3-phosphoglycerol <=> CoA + Phosphatidylglycerol (R09036, EC 2.3.1.-). Catalysed by lysophosphatidylcholine acyltransferase / lyso-PAF acetyltransferase: LPCAT; lysocardiolipin and lysophospholipid acyltransferase: 107041520; lysophosphatidylglycerol acyltransferase 1: 107037386.

The pathway described above: Glycerophospholipid metabolism - Diachasma alloeum
KEGG pathway dam00564
Class: Metabolism > Lipid metabolism

## Modules complete in this genome
Phosphatidylcholine (PC) biosynthesis, choline => PC (M00090)
Phosphatidylethanolamine (PE) biosynthesis, ethanolamine => PE (M00092)
